Aminoacyl-tRNA synthetases in Lactococcus lactis sub lactis Il1403

Genome GCF_000006865.1 (Bacilli); 22 of 26 orthologous groups present.

- AlaS, Alanyl-tRNA synthetase (COG0013; EC 6.1.1.7): L_RS08990 (WP_003130876.1, 872 aa)
- AsnS, Aspartyl/asparaginyl-tRNA synthetase (COG0017; EC 6.1.1.22): L_RS09525 (WP_010906156.1, 447 aa)
- ArgS, Arginyl-tRNA synthetase (COG0018; EC 6.1.1.19): L_RS10710 (WP_010906279.1, 564 aa)
- AspS, Aspartyl-tRNA synthetase (COG0173; EC 6.1.1.12): L_RS10330 (WP_004254782.1, 590 aa)
- CysS, Cysteinyl-tRNA synthetase (COG0215; EC 6.1.1.16): L_RS09640 (WP_010906168.1, 448 aa)
- GatA, Asp-tRNAAsn/Glu-tRNAGln amidotransferase A subunit or related amidase (COG0154; EC 6.3.5.7): L_RS00895 (WP_010905164.1, 486 aa), L_RS00910 (WP_010905167.1, 499 aa)
- GatB, Asp-tRNAAsn/Glu-tRNAGln amidotransferase B subunit (COG0064): L_RS00905 (WP_010905166.1, 477 aa)
- GatC, Asp-tRNAAsn/Glu-tRNAGln amidotransferase C subunit (COG0721): L_RS00890 (WP_010905163.1, 101 aa)
- GlyS, Glycyl-tRNA synthetase beta subunit (COG0751; EC 6.1.1.14): L_RS05760 (WP_003130669.1, 673 aa)
- GlyQ, Glycyl-tRNA synthetase alpha subunit (COG0752; EC 6.1.1.14): L_RS05755 (WP_003130667.1, 317 aa)
- HisS, Histidyl-tRNA synthetase (COG0124; EC 6.1.1.21): L_RS10340 (WP_004254776.1, 430 aa)
- IleS, Isoleucyl-tRNA synthetase (COG0060; EC 6.1.1.5): L_RS09705 (WP_010906172.1, 932 aa)
- LeuS, Leucyl-tRNA synthetase (COG0495; EC 6.1.1.4): L_RS04315 (WP_003132571.1, 829 aa)
- LysU, Lysyl-tRNA synthetase (class II) (COG1190; EC 6.1.1.6): L_RS01955 (WP_010905307.1, 494 aa), L_RS05865 (WP_010905767.1, 921 aa)
- PheS, Phenylalanyl-tRNA synthetase alpha subunit (COG0016; EC 6.1.1.20): L_RS10115 (WP_004254858.1, 346 aa)
- PheT, Phenylalanyl-tRNA synthetase beta subunit (COG0072; EC 6.1.1.20): L_RS10110 (WP_010906202.1, 797 aa)
- ProS, Prolyl-tRNA synthetase (COG0442; EC 6.1.1.15): L_RS11150 (WP_010906324.1, 616 aa)
- SerS, Seryl-tRNA synthetase (COG0172; EC 6.1.1.11): L_RS08930 (WP_003130891.1, 423 aa)
- TrpS, Tryptophanyl-tRNA synthetase (COG0180; EC 6.1.1.2): L_RS00395 (WP_010905081.1, 341 aa)
- TyrS, Tyrosyl-tRNA synthetase (COG0162; EC 6.1.1.1): L_RS02015 (WP_003131599.1, 419 aa)
- ThrS, Threonyl-tRNA synthetase (COG0441; EC 6.1.1.3): L_RS10010 (WP_004254953.1, 646 aa)
- ValS, Valyl-tRNA synthetase (COG0525; EC 6.1.1.9): L_RS11385 (WP_010906358.1, 880 aa)
Not found in this genome: GRS1 (COG0423), LysS (COG1384), MetG (COG0143), SepRS (COG2024)
